Pathway: Carotenoid biosynthesis - Deinococcus radiopugnans
KEGG pathway dsw00906
Organism: Deinococcus radiopugnans (Prokaryotes > Bacteria > Deinococcota > Deinococcus)
Derived from the reference map by orthology, which does not show that the pathway is active here.
Class: Metabolism > Metabolism of terpenoids and polyketides

Lycopene biosynthesis, geranylgeranyl-PP => lycopene (module M00097, complete in this genome):
(1) Geranylgeranyl diphosphate => Prephytoene diphosphate. 2 Geranylgeranyl diphosphate <=> Diphosphate + Prephytoene diphosphate (R02065, EC 2.5.1.32). Catalysed by 15-cis-phytoene synthase: QR90_03795.
(2) Prephytoene diphosphate => 15-cis-Phytoene. Prephytoene diphosphate <=> Diphosphate + 15-cis-Phytoene (R04218, EC 2.5.1.32). Catalysed by 15-cis-phytoene synthase: QR90_03795.
(3) 15-cis-Phytoene => 15,9'-dicis-Phytofluene. Reaction R09653. No gene is listed for this step.
(4) 15,9'-dicis-Phytofluene => 9,15,9'-tricis-zeta-Carotene. Reaction R09654. No gene is listed for this step.
(5) 9,15,9'-tricis-zeta-Carotene => 9,9'-dicis-zeta-Carotene. Reaction R09655. No gene is listed for this step.
(6) 9,9'-dicis-zeta-Carotene => 7,9,9'-tricis-Neurosporene. Reaction R09656. No gene is listed for this step.
(7) 7,9,9'-tricis-Neurosporene => 7,9,7',9'-tetracis-Lycopene. Reaction R09658. No gene is listed for this step.
(8) 7,9,7',9'-tetracis-Lycopene => Lycopene. Reaction R07512. No gene is listed for this step.
(9) From the product of step 2: 15-cis-Phytoene => all-trans-Phytofluene. 15-cis-Phytoene + Acceptor <=> all-trans-Phytofluene + Reduced acceptor (R09692, EC 1.3.99.28, 1.3.99.29, 1.3.99.31). Catalysed by phytoene desaturase: QR90_10400.
(10) all-trans-Phytofluene => all-trans-zeta-Carotene. all-trans-Phytofluene + Acceptor <=> all-trans-zeta-Carotene + Reduced acceptor (R04787, EC 1.3.99.28, 1.3.99.29, 1.3.99.31). Catalysed by phytoene desaturase: QR90_10400.
(11) all-trans-zeta-Carotene => all-trans-Neurosporene. all-trans-zeta-Carotene + Reduced acceptor + Oxygen <=> all-trans-Neurosporene + 2 H2O + Acceptor (R04798, EC 1.3.99.26, 1.3.99.28, 1.3.99.31). Catalysed by phytoene desaturase: QR90_10400.
(12) all-trans-Neurosporene => Lycopene. all-trans-Neurosporene + Reduced acceptor + Oxygen <=> Lycopene + Acceptor + 2 H2O (R04800, EC 1.3.99.26, 1.3.99.31). Catalysed by phytoene desaturase: QR90_10400.

Zeaxanthin biosynthesis, lycopene => beta-carotene => zeaxanthin (module M01045, partly present):
(1) Lycopene <=> gamma-Carotene (R05341, EC 5.5.1.19). Catalysed by lycopene beta-cyclase: QR90_14380.
(2) gamma-Carotene <=> beta-Carotene (R03824, EC 5.5.1.19). Catalysed by lycopene beta-cyclase: QR90_14380.
(3) beta-Carotene => beta-Cryptoxanthin. Reaction R07558. No gene is listed for this step.
(4) beta-Cryptoxanthin => Zeaxanthin. Reaction R07559. No gene is listed for this step.

Further reactions:
* Prephytoene diphosphate => 15-cis-Phytoene. Prephytoene diphosphate <=> all-trans-Phytoene + Diphosphate (R07270, EC 2.5.1.32). Catalysed by 15-cis-phytoene synthase: QR90_03795.

Modules complete in this genome:
* Lycopene biosynthesis, geranylgeranyl-PP => lycopene (M00097)
